# Neuroactive ligand signaling - Colossoma macropomum (tambaqui)
KEGG pathway cmao04082
Organism: Colossoma macropomum (tambaqui) (Eukaryotes > Animals > Fishes > Characiformes)
Projected from a reference pathway through KEGG orthologs, so not all of it need apply to this organism.
Class: Environmental Information Processing > Signaling molecules and interaction

Neuroactive ligand signaling is a process where receptors and ligands on the cell membrane initiate intracellular signaling pathways. It plays a crucial role in the development of various brain disorders.

Interactions and regulation (reference wiring, genes placed by orthology):
L-Glutamate is linked to grm1a group (grm1a, grm1b, grm5b, grm5a), grm2b group (grm2b, grm2a, grm3, grm4, grm6b, grm6a, grm7, grm8b, grm8a, 118808374 [GRM4]), grin3a group (grin3a, grin3bb, grin3ba, grin1a, grin1b, grin2ab, grin2aa, grin2bb, grin2ba, grin2cb, grin2ca, grin2da, grin2db), gria1a group (gria1a, gria1b, gria2b, gria2a, gria3b, gria4b, 118814675 [GRIA3], 118801782 [GRIA4]), grik1b group (grik1b, grik1a, grik3, grik4, grik5, 118818849 [GRIK2], 118805936 [GRIK5]) and slc1a1 group (slc1a1, slc1a2b, slc1a2a, slc1a9, slc1a3b, slc1a3a, slc1a6, slc1a8a, slc1a7b, slc1a7a, slc1a8b) (relation type not given).
grm1a group activates gnaq and gnas/118813363 [GNAS].
gnaq activates plcb1l group (plcb1l, plcb4a, plcb2, plcb3, 118815569 [PLCB], 118823435 [PLCB]).
plcb1l group is linked to prkcaa group (prkcaa, prkcba, prkcbb, prkcg, si:ch73-374l24.1) via Diacylglycerol.
gnas/118813363 [GNAS] activates adcy1a group (adcy1a, adcy1b, adcy2b, adcy2a, adcy3a, adcy5, adcy6b, adcy6a, adcy7, adcy8, adcy9a, 118816015 [ADCY3], si:ch211-132f19.7, si:dkey-206f10.1, 118821634 [ADCY9]).
adcy1a group is linked to prkacab group (prkacab, prkacaa, prkacba, prkacbb) via 3',5'-Cyclic AMP.
grm2b group activates gnb5b group (gnb5b, gnb5a, gnai2a, gnaia, gnai2b, gnai1, gnai3, gnao1a, gnao1b, gnb1b, gnb1a, gnb2, gnb3b, gnb3a, gng3, gng5, gng7, gng10, gngt1, gngt2b, gngt2a, gng13a, gng13b, gng2, gng12a, gng12b, gng8, 118810723 [GNG4], si:ch211-286b5.5, si:dkey-204f11.64, 118821274 [GNG12]).
gnb5b group inhibits adcy1b group (adcy1a, adcy1b, adcy2b, adcy2a, adcy3a, adcy5, adcy6b, adcy6a, adcy7, adcy8, adcy9a, gabrr1, gabrr2b, gabrr2a, gabrr3a, 118816015 [ADCY3], si:ch211-132f19.7, si:dkey-206f10.1, 118821634 [ADCY9], 118798821 [GABRR], 118823476 [GABRR]).
Calcium cation/Sodium cation is linked to grin3a group (relation type not given).
Sodium cation is linked to gria1a group (relation type not given).
L-Adrenaline/L-Noradrenaline is linked to adra1d group (adra1d, adra1ba, adra1aa, adra1ab), adrb1/adrb2a/adrb2b, adra2a group (adra2a, adra2b, adra2c, adra2da, adra2db, 118816889 [ADRA2C]) and slc6a2 (relation type not given).
adra1d group activates gna11b/gnaq/118818804 [GNA11].
gna11b/gnaq/118818804 [GNA11] activates plcb1l group.
adra2a group activates gnb5b group.
gnb5b group inhibits adcy1a group.
adrb1/adrb2a/adrb2b activates gnas/118813363 [GNAS].
L-Adrenaline/L-Noradrenaline is linked to slc18a2/118812857 [SLC18A1_2] (relation type not given).
Sodium cation/Calcium cation is linked to grik1b group (relation type not given).
L-Glutamate is linked to slc17a6a group (slc17a6a, slc17a7b, slc17a6b, slc17a8, slc17a7a) (relation type not given).
Histamine is linked to hrh1, hrh2a/hrh2b and 118826482 [HRH3] (relation type not given).
118826482 [HRH3] activates gnb5b group.
hrh2a/hrh2b activates gnas/118813363 [GNAS].
hrh1 activates gna11b/gnaq/118818804 [GNA11].
Histamine is linked to slc18a2/118812857 [SLC18A1_2] (relation type not given).
4-Aminobutanoate is linked to gabbr1a group (gabbr1a, gabbr1b, gabbr2, 118820695 [GABBR]), gabrr1 group (gabrr1, gabrr2b, gabrr2a, gabrr3a, gabra4, gabra5, gabra2a, gabra6a, gabra1, gabra6b, gabrb3, gabrb1, gabrb2a, gabrd, gabrg1, gabrg2, gabrb4, 118798821 [GABRR], 118823476 [GABRR], 118806921 [GABRA], 118820605 [GABRA], 118820498 [GABRB], 118808231 [GABRG]) and slc6a1b group (slc6a1b, slc6a1l, slc6a1a, slc6a11b, slc6a22.2, slc6a22.1, slc6a13, 118797897 [SLC6A13], 118812364 [SLC6A13], 118812396 [SLC6A13]) (relation type not given).
gabbr1a group activates gnb5b group.
Glycine is linked to glra1 group (glra1, glrbb, glrba, glra3) and slc6a5/slc6a9 (relation type not given).
Cl- is linked to glra1 group (relation type not given).
4-Aminobutanoate is linked to slc32a1/118812902 [SLC32A]/si:dkey-126h10.1 (relation type not given).
ATP/ADP/UTP is linked to p2ry1 group (p2ry1, p2ry4, 118811644 [P2RY1], si:dkey-78k11.9, 118818071 [P2RY2], 118818350 [P2RY6]) (relation type not given).
p2ry1 group activates gna11b/gnaq/118818804 [GNA11].
Acetylcholine is linked to chrm1b group (chrm1b, chrm3a, chrm5b, chrm5a, 118806401 [CHRM1], 118809055 [CHRM3]), chrm2b/chrm2a/chrm4a and chrna3 group (chrna3, chrna4b, chrna11, chrna8, chrna7a, chrnb5b, chrnb5a, chrnb2, chrnb4, chrna6, 118807636 [CHRNA4], 118811827 [CHRNA7]) (relation type not given).
chrm2b/chrm2a/chrm4a activates gnb5b group.
chrm1b group activates gna11b/gnaq/118818804 [GNA11].
Glycine is linked to slc32a1/118812902 [SLC32A]/si:dkey-126h10.1 (relation type not given).
ADP/UDP-glucose is linked to 118797118 [P2RY12] (relation type not given).
118797118 [P2RY12] activates gnb5b group.
ATP is linked to p2rx2 group (p2rx2, p2rx1, p2rx3a, p2rx3b, p2rx4b, p2rx4a, p2rx8, p2rx5) (relation type not given).
ATP is linked to adora1b group (adora1b, 118799142 [ADORA1], 118807641 [ADORA1], 118808532 [ADORA1], 118823776 [ADORA3]) (relation type not given).
adora1b group activates gnas/118813363 [GNAS].
Adenosine is linked to adora2aa/adora2ab/adora2b (relation type not given).
adora2aa/adora2ab/adora2b activates gnb5b group.
Sodium cation/Calcium cation is linked to p2rx2 group (relation type not given).
ache is linked to chata via Choline.
chata is linked to slc18a3b/slc18a3a via Acetylcholine.
Sodium cation/Calcium cation is linked to chrna3 group (relation type not given).
pomca/pomcb activates mc3r/mc4r/118808817 [MC4R].
mc3r/mc4r/118808817 [MC4R] activates gnas/118813363 [GNAS].
ATP is linked to slc17a9a/slc17a9b (relation type not given).
Dopamine is linked to drd1a/drd1b, drd5a/118823766 [DRD5], drd2l group (drd2l, drd2b, drd2a, drd3, drd4a, drd4-rs, drd4b, 118814062 [DRD3]) and slc6a3 (relation type not given).
drd1a/drd1b activates gnaq.
drd2l group activates gnb5b group.
gnb5b group inhibits adcy5.
drd5a/118823766 [DRD5] activates gnal group (gnal, gnas, 118822975 [GNAL], 118813363 [GNAS]).
gnal group activates adcy5.
adcy5 is linked to prkacab group via 3',5'-Cyclic AMP.
Dopamine is linked to slc18a2/118812857 [SLC18A1_2] (relation type not given).
118817405 [AGRP] inhibits mc3r/mc4r/118808817 [MC4R].
pomca/pomcb activates ogfrl1 group (ogfrl1, ogfr, oprd1a, oprd1b, oprk1, oprl1, oprm1, 118799627 [OGFR], 118799768 [OGFR], 118826649 [OPRK1], 118822857 [OPRL1]).
ogfrl1 group activates gnb5b group.
pdyn activates ogfrl1 group.
tac1 activates tacr1b/tacr1a.
tacr1b/tacr1a activates gna11b/gnaq/118818804 [GNA11].
Serotonin is linked to htr2ab group (htr2ab, htr2aa, htr2b, htr2cl1), htr4 group (htr4, htr6, htr7a, htr7c, 118816831 [HTR4], si:dkey-247m21.3, 118808870 [HTR7]), htr1fb group (htr1fb, htr1fa, htr1ab, htr1b, htr1d, htr5aa, htr5ab, 118815932 [HTR1], 118816025 [HTR1]), 118819540 [HTR3]/118821487 [HTR3] and slc6a4a/slc6a4b (relation type not given).
htr1fb group activates gnb5b group.
htr4 group activates gnas/118813363 [GNAS].
htr2ab group activates gna11b/gnaq/118818804 [GNA11].
tac1 activates tacr2.
tacr2 activates gna11b/gnaq/118818804 [GNA11].
tac3b/tac3a activates tacr3l/tacr3a/118822143 [TACR3].
tacr3l/tacr3a/118822143 [TACR3] activates gna11b/gnaq/118818804 [GNA11].
Sodium cation is linked to 118819540 [HTR3]/118821487 [HTR3] (relation type not given).
Serotonin is linked to slc18a2/118812857 [SLC18A1_2] (relation type not given).

Genes:
chata (118809935): choline O-acetyltransferase [K00623; EC 2.3.1.6]
ache (118825518): acetylcholinesterase [K01049; EC 3.1.1.7]
prkcaa (118807929): protein kinase C, alpha, a isoform X1 [K02677; EC 2.7.11.13]
si:ch73-374l24.1 (118820893): protein kinase C alpha type isoform X1 [K02677; EC 2.7.11.13]
118806401: muscarinic acetylcholine receptor M1 [K04129]
chrm1b (118815041): muscarinic acetylcholine receptor M1 [K04129]
chrm2b (118806754): muscarinic acetylcholine receptor M2 [K04130]
chrm2a (118811992): muscarinic acetylcholine receptor M2a [K04130]
118809055: muscarinic acetylcholine receptor M3 [K04131]
chrm3a (118824178): muscarinic acetylcholine receptor M3 [K04131]
chrm4a (118817660): muscarinic acetylcholine receptor M4 [K04132]
chrm5b (118815644): muscarinic acetylcholine receptor M5b [K04133]
chrm5a (118823305): muscarinic acetylcholine receptor M5a [K04133]
adra1aa (118813462): adrenoceptor alpha 1Aa [K04135]
adra1ab (118824349): alpha-1A adrenergic receptor [K04135]
adra1ba (118820672): alpha-1A adrenergic receptor [K04136]
adra1d (118816629): alpha-1D adrenergic receptor [K04137]
adra2a (118804657): adrenergic receptor alpha-2A [K04138]
adra2b (118813222): adrenergic receptor alpha-2B [K04139]
adra2c (118809974): adrenergic receptor alpha-2C [K04140]
adra2da (118812700): adrenergic receptor alpha-2C [K04140]
118816889: adrenergic receptor alpha-2C [K04140]
adra2db (118820566): adrenergic receptor alpha-2C [K04140]
adrb1 (118809413): beta-1 adrenergic receptor [K04141]
adrb2a (118807128): adrenoceptor beta 2, surface a [K04142]
adrb2b (118820061): adrenoceptor beta 2, surface b [K04142]
drd1a (118811273): D(1) dopamine receptor [K04144]
drd1b (118820617): dopamine receptor D1b [K04144]
drd2l (118799145): dopamine receptor D2 [K04145]
drd2b (118814976): dopamine receptor D2 [K04145]
drd2a (118827343): dopamine receptor D2 [K04145]
drd3 (118798772): dopamine receptor D3 [K04146]
118814062: dopamine receptor D3 [K04146]
drd4a (118811328): dopamine receptor D4 [K04147]
drd4-rs (118811344): dopamine receptor D4 [K04147]
drd4b (118819016): dopamine receptor D4 [K04147]
hrh1 (118799996): histamine H1 receptor [K04149]
hrh2a (118811497): histamine receptor H2a isoform X1 [K04150]
hrh2b (118824814): histamine receptor H2b [K04150]
118826482: histamine H3 receptor [K04151]
htr1fb (118803057): 5-hydroxytryptamine receptor 1 [K04153]
htr1fa (118804929): 5-hydroxytryptamine receptor 1 [K04153]
118815932: 5-hydroxytryptamine receptor 1 [K04153]
118816025: 5-hydroxytryptamine receptor 1 [K04153]
htr1ab (118820118): 5-hydroxytryptamine receptor 1 [K04153]
htr1b (118823660): 5-hydroxytryptamine receptor 1 [K04153]
htr1d (118824108): 5-hydroxytryptamine receptor 1 [K04153]
htr2ab (118807428): 5-hydroxytryptamine receptor 2A [K04157]
htr2aa (118811710): 5-hydroxytryptamine receptor 2A [K04157]
htr2b (118818595): 5-hydroxytryptamine receptor 2B [K04157]
htr2cl1 (118826564): 5-hydroxytryptamine (serotonin) receptor 2C, G protein-coupled-like 1 [K04157]
htr4 (118806853): 5-hydroxytryptamine receptor 4 isoform X1 [K04160]
118816831: 5-hydroxytryptamine receptor 4 [K04160]
si:dkey-247m21.3 (118820709): 5-hydroxytryptamine receptor 4 [K04160]
htr5aa (118797368): 5-hydroxytryptamine (serotonin) receptor 5A, genome duplicate a [K04161]
htr5ab (118826289): 5-hydroxytryptamine (serotonin) receptor 5A, genome duplicate b [K04161]
htr6 (118821936): 5-hydroxytryptamine receptor 6 [K04162]
118808870: 5-hydroxytryptamine receptor 7 [K04163]
htr7a (118823717): 5-hydroxytryptamine receptor 7 [K04163]
htr7c (118827614): 5-hydroxytryptamine receptor 7 [K04163]
mc3r (118814063): melanocortin 3 receptor [K04201]
mc4r (118797051): melanocortin 4 receptor [K04202]
118808817: melanocortin 4 receptor [K04202]
oprd1a (118802137): delta-type opioid receptor [K04213]
oprd1b (118813735): delta-type opioid receptor [K04213]
oprk1 (118825794): kappa-type opioid receptor [K04214]
118826649: kappa-type opioid receptor [K04214]
oprm1 (118810570): mu-type opioid receptor [K04215]
oprl1 (118822612): nociceptin receptor [K04216]
118822857: nociceptin receptor [K04216]
tacr1b (118824567): tachykinin receptor 1b [K04222]
tacr1a (118827666): tachykinin receptor 1a [K04222]
tacr2 (118809953): substance-K receptor [K04223]
tacr3l (118804193): tachykinin receptor 3-like [K04224]
tacr3a (118816878): LOW QUALITY PROTEIN: tachykinin receptor 3a [K04224]
118822143: tachykinin receptor 3 [K04224]
118799142: adenosine receptor A1-like [K04265]
118807641: adenosine receptor A1-like [K04265]
118808532: adenosine receptor A1-like [K04265]
adora1b (118813187): adenosine receptor A1b [K04265]
adora2aa (118802310): adenosine A2a receptor a [K04266]
adora2ab (118819825): adenosine A2a receptor b [K04266]
adora2b (118814354): adenosine receptor A2b [K04267]
118823776: adenosine receptor A3 [K04268]
118818071: P2Y purinoceptor 2 [K04269]
118811644: P2Y purinoceptor 1 [K04270]
p2ry1 (118818356): P2Y purinoceptor 1 [K04270]
si:dkey-78k11.9 (118822536): P2Y purinoceptor 1 [K04270]
p2ry4 (118807182): P2Y purinoceptor 4 [K04271]
118818350: P2Y purinoceptor 6 [K04272]
118797118: P2Y purinoceptor 12 [K04298]
prkacab (118797821): cAMP-dependent protein kinase catalytic subunit alpha [K04345; EC 2.7.11.11]
prkacaa (118806091): protein kinase, cAMP-dependent, catalytic, alpha, genome duplicate a isoform X1 [K04345; EC 2.7.11.11]
prkacba (118818861): protein kinase, cAMP-dependent, catalytic, beta a isoform X1 [K04345; EC 2.7.11.11]
prkacbb (118825617): protein kinase, cAMP-dependent, catalytic, beta b isoform X1 [K04345; EC 2.7.11.11]
gng12a (118796989): guanine nucleotide-binding protein G(I)/G(S)/G(O) subunit gamma-12a isoform X1 [K04347]
gng12b (118807728): guanine nucleotide-binding protein G(I)/G(S)/G(O) subunit gamma-12 [K04347]
118821274: guanine nucleotide-binding protein G(I)/G(S)/G(O) subunit gamma-12 [K04347]
gnao1a (118801353): guanine nucleotide-binding protein G(o) subunit alpha [K04534]
gnao1b (118819325): guanine nucleotide-binding protein G(o) subunit alpha [K04534]
gnb1b (118808557): guanine nucleotide-binding protein G(I)/G(S)/G(T) subunit beta-1 [K04536]
gnb1a (118813388): guanine nucleotide-binding protein G(I)/G(S)/G(T) subunit beta-1 [K04536]
gnb2 (118803872): guanine nucleotide-binding protein G(I)/G(S)/G(T) subunit beta-2 [K04537]
gnb5b (118804012): guanine nucleotide-binding protein subunit beta-5 [K04539]
gnb5a (118811903): guanine nucleotide-binding protein subunit beta-5 [K04539]
gng3 (118820150): guanine nucleotide-binding protein G(I)/G(S)/G(O) subunit gamma-3 [K04540]
118810723: guanine nucleotide-binding protein G(I)/G(S)/G(O) subunit gamma-4 [K04541]
si:ch211-286b5.5 (118800117): guanine nucleotide-binding protein G(I)/G(S)/G(O) subunit gamma-5 [K04542]
si:dkey-204f11.64 (118801276): guanine nucleotide-binding protein G(I)/G(S)/G(O) subunit gamma-5 [K04542]
gng5 (118826567): guanine nucleotide-binding protein G(I)/G(S)/G(O) subunit gamma-5 [K04542]
gng7 (118825519): guanine nucleotide-binding protein G(I)/G(S)/G(O) subunit gamma-7 [K04543]
gng8 (118820189): guanine nucleotide-binding protein G(I)/G(S)/G(O) subunit gamma-8 [K04544]
gng10 (118814806): guanine nucleotide-binding protein G(I)/G(S)/G(O) subunit gamma-10 [K04545]
gng13a (118802160): guanine nucleotide-binding protein G(I)/G(S)/G(O) subunit gamma-13 [K04547]
gng13b (118821259): guanine nucleotide-binding protein G(I)/G(S)/G(O) subunit gamma-13 [K04547]
gngt1 (118805566): guanine nucleotide-binding protein G(T) subunit gamma-T1 [K04548]
gngt2b (118808923): guanine nucleotide-binding protein G(I)/G(S)/G(O) subunit gamma-T2 [K04549]
gngt2a (118821529): guanine nucleotide-binding protein G(I)/G(S)/G(O) subunit gamma-T2 [K04549]
grm1a (118815893): metabotropic glutamate receptor 1 [K04603]
grm1b (118824045): metabotropic glutamate receptor 1b isoform X1 [K04603]
grm5b (118800552): metabotropic glutamate receptor 5b [K04604]
grm5a (118825233): glutamate receptor, metabotropic 5a [K04604]
grm2b (118799845): metabotropic glutamate receptor 2 [K04605]
grm2a (118808355): metabotropic glutamate receptor 2 [K04605]
grm3 (118818286): metabotropic glutamate receptor 3 [K04606]
118808374: metabotropic glutamate receptor 4 [K04607]
grm4 (118808440): metabotropic glutamate receptor 4 [K04607]
grm6b (118799497): metabotropic glutamate receptor 6 [K04608]
grm6a (118812970): metabotropic glutamate receptor 6 [K04608]
grm7 (118799764): metabotropic glutamate receptor 7 [K04609]
grm8b (118811724): metabotropic glutamate receptor 8 [K04610]
grm8a (118812663): metabotropic glutamate receptor 8 [K04610]
gabbr1a (118803840): gamma-aminobutyric acid type B receptor [K04615]
gabbr1b (118805407): gamma-aminobutyric acid type B receptor [K04615]
gabbr2 (118805549): gamma-aminobutyric acid type B receptor [K04615]
118820695: gamma-aminobutyric acid type B receptor [K04615]
gnai2a (118799557): guanine nucleotide-binding protein G(i) subunit alpha [K04630]
gnaia (118806757): guanine nucleotide-binding protein G(i) subunit alpha [K04630]
gnai2b (118808562): guanine nucleotide-binding protein G(i) subunit alpha [K04630]
gnai1 (118812323): guanine nucleotide-binding protein G(i) subunit alpha [K04630]
gnai3 (118813776): guanine nucleotide-binding protein G(i) subunit alpha [K04630]
gnas (118808730): guanine nucleotide-binding protein G(s) subunit alpha isoform X1 [K04632]
118813363: guanine nucleotide-binding protein G(s) subunit alpha [K04632]
gnal (118800439): guanine nucleotide-binding protein G(olf) subunit alpha [K04633]
118822975: guanine nucleotide-binding protein G(olf) subunit alpha [K04633]
gnaq (118814581): guanine nucleotide-binding protein G(q) subunit alpha isoform X1 [K04634]
gna11b (118796732): guanine nucleotide-binding protein subunit alpha-11b isoform X1 [K04635]
118818804: guanine nucleotide-binding protein subunit alpha-11 [K04635]
chrna3 (118817929): nicotinic acetylcholine receptor alpha-3 [K04805]
118807636: nicotinic acetylcholine receptor alpha-4 [K04806]
chrna4b (118818597): nicotinic acetylcholine receptor alpha-4 [K04806]
chrna6 (118817079): nicotinic acetylcholine receptor alpha-6 [K04808]
chrna11 (118805967): cholinergic receptor, nicotinic, alpha 11 [K04809]
118811827: nicotinic acetylcholine receptor alpha-7 [K04809]
chrna8 (118817078): neuronal acetylcholine receptor subunit alpha-7 [K04809]
chrna7a (118819431): neuronal acetylcholine receptor subunit alpha-7a [K04809]
chrnb5b (118806432): nicotinic acetylcholine receptor beta-2 [K04813]
chrnb5a (118817083): nicotinic acetylcholine receptor beta-2 [K04813]
chrnb2 (118823263): nicotinic acetylcholine receptor beta-2 [K04813]
chrnb4 (118817906): nicotinic acetylcholine receptor beta-4 [K04815]
118819540: 5-hydroxytryptamine receptor 3A [K04819]
118821487: 5-hydroxytryptamine receptor 3A-like [K04819]
slc6a1b (118799507): solute carrier family 6 (neurotransmitter transporter, GABA) member 1 [K05034]
slc6a1l (118812365): solute carrier family 6 (neurotransmitter transporter, GABA) member 1 [K05034]
slc6a1a (118822396): solute carrier family 6 (neurotransmitter transporter, GABA) member 1 [K05034]
slc6a2 (118817457): solute carrier family 6 (neurotransmitter transporter, noradrenalin) member 2 [K05035]
slc6a3 (118813836): solute carrier family 6 (neurotransmitter transporter, dopamine) member 3 [K05036]
slc6a4a (118802343): solute carrier family 6 (neurotransmitter transporter, serotonin) member 4 [K05037]
slc6a4b (118827775): solute carrier family 6 (neurotransmitter transporter, serotonin) member 4 [K05037]
slc6a5 (118819153): solute carrier family 6 (neurotransmitter transporter, glycine) member 5/9 [K05038]
slc6a9 (118825473): solute carrier family 6 (neurotransmitter transporter, glycine) member 5/9 [K05038]
slc6a11b (118799575): solute carrier family 6 (neurotransmitter transporter, GABA) member 11 [K05044]
118797897: solute carrier family 6 (neurotransmitter transporter, GABA) member 13 [K05046]
slc6a22.2 (118808336): solute carrier family 6 (neurotransmitter transporter, GABA) member 13 [K05046]
slc6a22.1 (118808337): solute carrier family 6 (neurotransmitter transporter, GABA) member 13 [K05046]
slc6a13 (118811841): solute carrier family 6 (neurotransmitter transporter, GABA) member 13 [K05046]
118812364: solute carrier family 6 (neurotransmitter transporter, GABA) member 13 [K05046]
118812396: solute carrier family 6 (neurotransmitter transporter, GABA) member 13 [K05046]
gabra4 (118806920): gamma-aminobutyric acid receptor subunit alpha [K05175]
118806921: gamma-aminobutyric acid receptor subunit alpha [K05175]
gabra5 (118808233): gamma-aminobutyric acid receptor subunit alpha [K05175]
gabra2a (118810264): gamma-aminobutyric acid receptor subunit alpha [K05175]
gabra6a (118811176): gamma-aminobutyric acid receptor subunit alpha [K05175]
gabra1 (118820003): gamma-aminobutyric acid receptor subunit alpha [K05175]
gabra6b (118820005): gamma-aminobutyric acid receptor subunit alpha [K05175]
118820605: gamma-aminobutyric acid receptor subunit alpha [K05175]
gabrb3 (118808232): gamma-aminobutyric acid receptor subunit beta [K05181]
gabrb1 (118810265): gamma-aminobutyric acid receptor subunit beta [K05181]
gabrb2a (118812166): gamma-aminobutyric acid receptor subunit beta [K05181]
118820498: gamma-aminobutyric acid receptor subunit beta [K05181]
gabrd (118813392): gamma-aminobutyric acid receptor subunit delta [K05184]
118808231: gamma-aminobutyric acid receptor subunit gamma [K05186]
gabrg1 (118810266): gamma-aminobutyric acid receptor subunit gamma [K05186]
gabrg2 (118820614): gamma-aminobutyric acid receptor subunit gamma [K05186]
118798821: gamma-aminobutyric acid receptor subunit rho [K05190]
gabrr1 (118815938): gamma-aminobutyric acid receptor subunit rho [K05190]
gabrr2b (118815940): gamma-aminobutyric acid receptor subunit rho [K05190]
118823476: gamma-aminobutyric acid receptor subunit rho [K05190]
gabrr2a (118823582): gamma-aminobutyric acid receptor subunit rho [K05190]
gabrr3a (118824896): gamma-aminobutyric acid receptor subunit rho [K05190]
gabrb4 (118819975): gamma-aminobutyric acid receptor subunit theta [K05192]
glra1 (118806860): glycine receptor alpha-1 [K05193]
glra3 (118809982): glycine receptor alpha-3 [K05195]
glrbb (118807286): glycine receptor beta [K05196]
glrba (118816853): glycine receptor beta [K05196]
gria1a (118807135): glutamate receptor 1 [K05197]
gria1b (118819938): glutamate receptor 1 [K05197]
gria2b (118807287): glutamate receptor 2 [K05198]
gria2a (118817058): glutamate receptor 2 [K05198]
gria3b (118807343): glutamate receptor 3 [K05199]
118814675: glutamate receptor 3 [K05199]
118801782: glutamate receptor 4 [K05200]
gria4b (118819842): glutamate receptor 4 [K05200]
grik1b (118798015): glutamate receptor, ionotropic kainate 1 [K05201]
grik1a (118824831): glutamate receptor, ionotropic kainate 1 [K05201]
118818849: LOW QUALITY PROTEIN: glutamate receptor ionotropic, kainate 2-like [K05202]
grik3 (118819060): glutamate receptor, ionotropic kainate 3 [K05203]
grik4 (118800712): glutamate receptor, ionotropic kainate 4 [K05204]
118805936: glutamate receptor, ionotropic kainate 5 [K05205]
grik5 (118824680): glutamate receptor, ionotropic kainate 5 [K05205]
grin1a (118819972): glutamate receptor ionotropic, NMDA 1a isoform X1 [K05208]
grin1b (118827176): glutamate receptor ionotropic, NMDA 1b isoform X1 [K05208]
grin2ab (118797979): glutamate receptor ionotropic, NMDA 2A [K05209]
grin2aa (118821661): glutamate receptor ionotropic, NMDA 2A [K05209]
grin2bb (118802987): glutamate receptor, ionotropic, N-methyl D-aspartate 2B, genome duplicate b [K05210]
grin2ba (118805887): glutamate receptor ionotropic, NMDA 2B [K05210]
grin2cb (118809337): glutamate receptor ionotropic, NMDA 2C [K05211]
grin2ca (118821607): glutamate receptor, ionotropic, N-methyl D-aspartate 2Ca [K05211]
grin2da (118804919): glutamate receptor ionotropic, NMDA 2D [K05212]
grin2db (118814685): glutamate receptor ionotropic, NMDA 2D [K05212]
grin3a (118824735): glutamate receptor ionotropic, NMDA 3A [K05213]
grin3bb (118819505): glutamate receptor ionotropic, NMDA 3B [K05214]
grin3ba (118826758): glutamate receptor ionotropic, NMDA 3B [K05214]
p2rx1 (118814703): P2X purinoceptor 1 isoform X1 [K05215]
p2rx2 (118827366): P2X purinoceptor 2 [K05216]
p2rx3a (118807040): P2X purinoceptor 3a [K05217]
p2rx3b (118810544): P2X purinoceptor 3b [K05217]
p2rx4b (118802308): P2X purinoceptor 4b isoform X1 [K05218]
p2rx4a (118819934): P2X purinoceptor 4a [K05218]
p2rx8 (118799577): purinergic receptor P2X, ligand-gated ion channel, 8 [K05219]
p2rx5 (118814782): P2X purinoceptor 5 [K05219]
pomca (118803179): proopiomelanocortin [K05228]
pomcb (118816182): proopiomelanocortin [K05228]
118817405: agouti related protein [K05231]
tac1 (118805258): tachykinin 1 [K05239]
tac3b (118808251): tachykinin 3 [K05240]
tac3a (118822428): tachykinin 3 [K05240]
slc1a1 (118826749): solute carrier family 1 (neuronal/epithelial high affinity glutamate transporter), member 1 [K05612]
slc1a2b (118811597): solute carrier family 1 (glial high affinity glutamate transporter), member 2 [K05613]
slc1a2a (118817546): solute carrier family 1 (glial high affinity glutamate transporter), member 2 [K05613]
slc1a9 (118820920): solute carrier family 1 (glial high affinity glutamate transporter), member 2 [K05613]
slc1a3b (118824883): solute carrier family 1 (glial high affinity glutamate transporter), member 3 [K05614]
slc1a3a (118827680): solute carrier family 1 (glial high affinity glutamate transporter), member 3 [K05614]
slc1a6 (118819303): solute carrier family 1 (high affinity glutamate/aspartate transporter), member 6 [K05617]
slc1a8a (118818881): solute carrier family 1 (glutamate transporter), member 7 [K05618]
slc1a7b (118822204): solute carrier family 1 (glutamate transporter), member 7 [K05618]
slc1a7a (118825750): solute carrier family 1 (glutamate transporter), member 7 [K05618]
slc1a8b (118825756): solute carrier family 1 (glutamate transporter), member 7 [K05618]
drd5a (118821042): D(1) dopamine receptor [K05840]
118823766: dopamine receptor D5 [K05840]
plcb1l (118815567): phosphatidylinositol phospholipase C, beta [K05858; EC 3.1.4.11]
118815569: phosphatidylinositol phospholipase C, beta [K05858; EC 3.1.4.11]
plcb4a (118823433): phosphatidylinositol phospholipase C, beta [K05858; EC 3.1.4.11]
118823435: phosphatidylinositol phospholipase C, beta [K05858; EC 3.1.4.11]
plcb2 (118823890): 1-phosphatidylinositol 4,5-bisphosphate phosphodiesterase beta-2 [K05858; EC 3.1.4.11]
plcb3 (118825744): 1-phosphatidylinositol 4,5-bisphosphate phosphodiesterase beta-3 [K05858; EC 3.1.4.11]
gnb3b (118805102): guanine nucleotide-binding protein G(I)/G(S)/G(T) subunit beta-3 [K07825]
gnb3a (118814336): guanine nucleotide-binding protein G(I)/G(S)/G(T) subunit beta-3 [K07825]
gng2 (118810262): guanine nucleotide-binding protein G(I)/G(S)/G(O) subunit gamma-2 [K07826]
adcy1a (118815470): adenylate cyclase type 1 [K08041; EC 4.6.1.1]
adcy1b (118826566): LOW QUALITY PROTEIN: adenylate cyclase type 1b [K08041; EC 4.6.1.1]
adcy2b (118805420): adenylate cyclase type 2b [K08042; EC 4.6.1.1]
adcy2a (118821927): adenylate cyclase type 2 [K08042; EC 4.6.1.1]
118816015: adenylate cyclase 3 [K08043; EC 4.6.1.1]
adcy3a (118819670): adenylate cyclase type 3 isoform X1 [K08043; EC 4.6.1.1]
adcy5 (118823289): adenylate cyclase 5 [K08045; EC 4.6.1.1]
adcy6b (118822502): adenylate cyclase 6 [K08046; EC 4.6.1.1]
adcy6a (118823077): adenylate cyclase 6 [K08046; EC 4.6.1.1]
adcy7 (118817411): adenylate cyclase type 7 isoform X1 [K08047; EC 4.6.1.1]
adcy8 (118803042): adenylate cyclase type 8 [K08048; EC 4.6.1.1]
si:ch211-132f19.7 (118803172): adenylate cyclase type 8 [K08048; EC 4.6.1.1]
si:dkey-206f10.1 (118816110): adenylate cyclase type 8 [K08048; EC 4.6.1.1]
adcy9a (118804604): adenylate cyclase type 9 [K08049; EC 4.6.1.1]
118821634: adenylate cyclase 9 [K08049; EC 4.6.1.1]
118812857: MFS transporter, DHA1 family, solute carrier family 18 (vesicular amine transporter), member A1/2 [K08155]
slc18a2 (118823634): MFS transporter, DHA1 family, solute carrier family 18 (vesicular amine transporter), member A1/2 [K08155]
slc17a6a (118811642): MFS transporter, ACS family, solute carrier family 17 (sodium-dependent inorganic phosphate cotransporter), member 6/7/8 [K12302]
slc17a7b (118814985): MFS transporter, ACS family, solute carrier family 17 (sodium-dependent inorganic phosphate cotransporter), member 6/7/8 [K12302]
slc17a6b (118817478): MFS transporter, ACS family, solute carrier family 17 (sodium-dependent inorganic phosphate cotransporter), member 6/7/8 [K12302]
slc17a8 (118818029): MFS transporter, ACS family, solute carrier family 17 (sodium-dependent inorganic phosphate cotransporter), member 6/7/8 [K12302]
slc17a7a (118821641): MFS transporter, ACS family, solute carrier family 17 (sodium-dependent inorganic phosphate cotransporter), member 6/7/8 [K12302]
slc17a9a (118813148): MFS transporter, ACS family, solute carrier family 17 (sodium-dependent inorganic phosphate cotransporter), member 9 [K12303]
slc17a9b (118822034): MFS transporter, ACS family, solute carrier family 17 (sodium-dependent inorganic phosphate cotransporter), member 9 [K12303]
118801933: solute carrier family 5 (high affinity choline transporter), member 7 [K14387]
slc5a7a (118802968): solute carrier family 5 (high affinity choline transporter), member 7 [K14387]
slc18a3b (118808799): MFS transporter, DHA1 family, solute carrier family 18 (vesicular acetylcholine transporter), member A3 [K14636]
slc18a3a (118809934): MFS transporter, DHA1 family, solute carrier family 18 (vesicular acetylcholine transporter), member A3 [K14636]
slc32a1 (118808617): solute carrier family 32 (vesicular inhibitory amino acid transporter) [K15015]
118812902: solute carrier family 32 (vesicular inhibitory amino acid transporter) [K15015]
si:dkey-126h10.1 (118816291): solute carrier family 32 (vesicular inhibitory amino acid transporter) [K15015]
pdyn (118822456): proenkephalin B (prodynorphin) [K15840]
prkcba (118802149): protein kinase C, beta a [K19662; EC 2.7.11.13]
prkcbb (118821144): protein kinase C beta type isoform X1 [K19662; EC 2.7.11.13]
prkcg (118824989): protein kinase C alpha type isoform X1 [K19663; EC 2.7.11.13]
118799627: opioid growth factor receptor [K27951]
118799768: opioid growth factor receptor [K27951]
ogfrl1 (118810482): opioid growth factor receptor [K27951]
ogfr (118822619): opioid growth factor receptor [K27951]
